MapMan bin: Vesicle trafficking > post-Golgi trafficking > vesicle tethering > RAB-GTPase membrane association > RAB-GDI displacement factor (GDF) activities > B-G-class Rab-GDF protein
Species: Eragrostis curvula
Database: MapMan bin assignment (PLAZA 5.0)
Identifier: 22.3.4.4.3.2
Parent bin: Vesicle trafficking > post-Golgi trafficking > vesicle tethering > RAB-GTPase membrane association > RAB-GDI displacement factor (GDF) activities

Genes assigned to this bin (10):
EJB05_31003, EJB05_04008, EJB05_36007, EJB05_55295, EJB05_35954, EJB05_33068, EJB05_04579, EJB05_55297, EJB05_30128, EJB05_33058
